Glycerophospholipid metabolism in Ruania albidiflava DSM 18029
Subsystem of EMBL GEMs Ruania albidiflava DSM 18029, a genome-scale metabolic model of Ruania albidiflava DSM 18029. It holds 79 reactions and 13 genes.
The model file names no subsystems; reactions are grouped by the subsystem or pathway that their identifiers have in BiGG, VMH, KEGG or MetaCyc, so a group may be only a fragment of its pathway.

1. Lysophospholipase L2 (2-acylglycerophosphoethanolamine, n-C16:0) (LPLIPAL2E160), EC 3.1.1.5
   2-Acyl-sn-glycero-3-phosphoethanolamine (n-C16:0) + H2O -> Sn-Glycero-3-phosphoethanolamine + H+ + Hexadecanoate (n-C16:0)  (cytosol)
   Genes: WP_022918846.1

2. Glycerophosphodiester phosphodiesterase (Glycerophosphoethanolamine) (GPDDA2), EC 3.1.4.46
   Sn-Glycero-3-phosphoethanolamine + H2O -> Ethanolamine + Glycerol 3-phosphate + H+  (cytosol)
   Genes: WP_022918150.1 or WP_022918855.1 or WP_022919506.1 or WP_084480727.1 or WP_084481211.1

3. Glycerol-3-phosphate acyltransferase (C12:0) (G3PAT120), EC 2.3.1.15
   Dodecanoyl-ACP (n-C12:0ACP) + Glycerol 3-phosphate -> 1-dodecanoyl-sn-glycerol 3-phosphate + Acyl carrier protein  (cytosol)

4. 1-tetradecanoyl-sn-glycerol 3-phosphate O-acyltransferase (n-C12:0) (AGPAT120), EC 2.3.1.51
   1-dodecanoyl-sn-glycerol 3-phosphate + Dodecanoyl-ACP (n-C12:0ACP) -> Acyl carrier protein + 1,2-didodecanoyl-sn-glycerol 3-phosphate  (cytosol)

5. CDP-diacylglycerol synthetase (n-C12:0) (DASYN120), EC 2.7.7.41
   CTP + H+ + 1,2-didodecanoyl-sn-glycerol 3-phosphate -> CDP-1,2-didodecanoylglycerol + Diphosphate  (cytosol)

6. Phosphatidylglycerol synthase (n-C12:0) (PGSA120), EC 2.7.8.5
   CDP-1,2-didodecanoylglycerol + Glycerol 3-phosphate -> CMP + H+ + Phosphatidylglycerophosphate (didodecanoyl, n-C12:0)  (cytosol)

7. Glycerol-3-phosphate acyltransferase (C14:0) (G3PAT140), EC 2.3.1.15
   Glycerol 3-phosphate + Myristoyl-ACP (n-C14:0ACP) -> 1-tetradecanoyl-sn-glycerol 3-phosphate + Acyl carrier protein  (cytosol)

8. 1-tetradecanoyl-sn-glycerol 3-phosphate O-acyltransferase (n-C14:0) (AGPAT140), EC 2.3.1.51
   1-tetradecanoyl-sn-glycerol 3-phosphate + Myristoyl-ACP (n-C14:0ACP) -> Acyl carrier protein + 1,2-ditetradecanoyl-sn-glycerol 3-phosphate  (cytosol)

9. CDP-diacylglycerol synthetase (n-C14:0) (DASYN140), EC 2.7.7.41
   CTP + H+ + 1,2-ditetradecanoyl-sn-glycerol 3-phosphate -> CDP-1,2-ditetradecanoylglycerol + Diphosphate  (cytosol)

10. Phosphatidylglycerol synthase (n-C14:0) (PGSA140)
   CDP-1,2-ditetradecanoylglycerol + Glycerol 3-phosphate -> CMP + H+ + Phosphatidylglycerophosphate (ditetradecanoyl, n-C14:0)  (cytosol)

11. Glycerol-3-phosphate acyltransferase (C14:1) (G3PAT141), EC 2.3.1.15
   Glycerol 3-phosphate + Cis-tetradec-7-enoyl-[acyl-carrier protein] (n-C14:1) -> 1-tetradec-7-enoyl-sn-glycerol 3-phosphate + Acyl carrier protein  (cytosol)

12. 1-tetradec-7-enoyl-sn-glycerol 3-phosphate O-acyltransferase (n-C14:1) (AGPAT141), EC 2.3.1.51
   1-tetradec-7-enoyl-sn-glycerol 3-phosphate + Cis-tetradec-7-enoyl-[acyl-carrier protein] (n-C14:1) -> Acyl carrier protein + 1,2-ditetradec-7-enoyl-sn-glycerol 3-phosphate  (cytosol)

13. CDP-diacylglycerol synthetase (n-C14:1) (DASYN141), EC 2.7.7.41
   CTP + H+ + 1,2-ditetradec-7-enoyl-sn-glycerol 3-phosphate -> CDP-1,2-ditetradec-7-enoylglycerol + Diphosphate  (cytosol)

14. Phosphatidylglycerol synthase (n-C14:1) (PGSA141)
   CDP-1,2-ditetradec-7-enoylglycerol + Glycerol 3-phosphate -> CMP + H+ + Phosphatidylglycerophosphate (ditetradec-7-enoyl, n-C14:1)  (cytosol)

15. Glycerol-3-phosphate acyltransferase (C16:0) (G3PAT160), EC 2.3.1.15
   Glycerol 3-phosphate + Palmitoyl-ACP (n-C16:0ACP) -> 1-hexadecanoyl-sn-glycerol 3-phosphate + Acyl carrier protein  (cytosol)

16. 1-hexadecanoyl-sn-glycerol 3-phosphate O-acyltransferase (n-C16:0) (AGPAT160), EC 2.3.1.51
   1-hexadecanoyl-sn-glycerol 3-phosphate + Palmitoyl-ACP (n-C16:0ACP) -> Acyl carrier protein + 1,2-dihexadecanoyl-sn-glycerol 3-phosphate  (cytosol)
   Genes: WP_022916387.1

17. CDP-diacylglycerol synthetase (n-C16:0) (DASYN160), EC 2.7.7.41
   CTP + H+ + 1,2-dihexadecanoyl-sn-glycerol 3-phosphate -> CDP-1,2-dihexadecanoylglycerol + Diphosphate  (cytosol)
   Genes: WP_022916863.1

18. Phosphatidylglycerol synthase (n-C16:0) (PGSA160), EC 2.7.8.5
   CDP-1,2-dihexadecanoylglycerol + Glycerol 3-phosphate -> CMP + H+ + Phosphatidylglycerophosphate (dihexadecanoyl, n-C16:0)  (cytosol)
   Genes: WP_027286290.1 or WP_084480597.1

19. Phosphatidylserine syntase (n-C16:0) (PSSA160), EC 2.7.8.8
   CDP-1,2-dihexadecanoylglycerol + L-Serine -> CMP + H+ + Phosphatidylserine (dihexadecanoyl, n-C16:0)  (cytosol)

20. Phosphatidylserine decarboxylase (n-C16:0) (PSD160), EC 4.1.1.65
   H+ + Phosphatidylserine (dihexadecanoyl, n-C16:0) -> CO2 + Phosphatidylethanolamine (dihexadecanoyl, n-C16:0)  (cytosol)

21. Glycerol-3-phosphate acyltransferase (C16:1) (G3PAT161), EC 2.3.1.15
   Glycerol 3-phosphate + Cis-hexadec-9-enoyl-[acyl-carrier protein] (n-C16:1) -> 1-hexadec-9-enoyl-sn-glycerol 3-phosphate + Acyl carrier protein  (cytosol)

22. 1-hexadec-7-enoyl-sn-glycerol 3-phosphate O-acyltransferase (n-C16:1) (AGPAT161), EC 2.3.1.51
   1-hexadec-9-enoyl-sn-glycerol 3-phosphate + Cis-hexadec-9-enoyl-[acyl-carrier protein] (n-C16:1) -> Acyl carrier protein + 1,2-dihexadec-9-enoyl-sn-glycerol 3-phosphate  (cytosol)

23. CDP-diacylglycerol synthetase (n-C16:1) (DASYN161), EC 2.7.7.41
   CTP + H+ + 1,2-dihexadec-9-enoyl-sn-glycerol 3-phosphate -> CDP-1,2-dihexadec-9-enoylglycerol + Diphosphate  (cytosol)

24. Phosphatidylglycerol synthase (n-C16:1) (PGSA161), EC 2.7.8.5
   CDP-1,2-dihexadec-9-enoylglycerol + Glycerol 3-phosphate -> CMP + H+ + Phosphatidylglycerophosphate (dihexadec-9-enoyl, n-C16:1)  (cytosol)

25. Glycerol-3-phosphate acyltransferase (C18:0) (G3PAT180), EC 2.3.1.15
   Glycerol 3-phosphate + Octadecanoyl-ACP (n-C18:0ACP) -> 1-octadecanoyl-sn-glycerol 3-phosphate + Acyl carrier protein  (cytosol)

26. 1-octadecanoyl-sn-glycerol 3-phosphate O-acyltransferase (n-C18:0) (AGPAT180), EC 2.3.1.51
   1-octadecanoyl-sn-glycerol 3-phosphate + Octadecanoyl-ACP (n-C18:0ACP) -> Acyl carrier protein + 1,2-dioctadecanoyl-sn-glycerol 3-phosphate  (cytosol)

27. CDP-diacylglycerol synthetase (n-C18:0) (DASYN180), EC 2.7.7.41
   CTP + H+ + 1,2-dioctadecanoyl-sn-glycerol 3-phosphate -> CDP-1,2-dioctadecanoylglycerol + Diphosphate  (cytosol)

28. Phosphatidylglycerol synthase (n-C18:0) (PGSA180), EC 2.7.8.5
   CDP-1,2-dioctadecanoylglycerol + Glycerol 3-phosphate -> CMP + H+ + Phosphatidylglycerophosphate (dioctadecanoyl, n-C18:0)  (cytosol)

29. Phosphatidylserine syntase (n-C18:0) (PSSA180), EC 2.7.8.8
   CDP-1,2-dioctadecanoylglycerol + L-Serine -> CMP + H+ + Phosphatidylserine (dioctadecanoyl, n-C18:0)  (cytosol)

30. Phosphatidylserine decarboxylase (n-C18:0) (PSD180), EC 4.1.1.65
   H+ + Phosphatidylserine (dioctadecanoyl, n-C18:0) -> CO2 + Phosphatidylethanolamine (dioctadecanoyl, n-C18:0)  (cytosol)

31. Glycerol-3-phosphate acyltransferase (C18:1) (G3PAT181), EC 2.3.1.15
   Glycerol 3-phosphate + Cis-octadec-11-enoyl-[acyl-carrier protein] (n-C18:1) -> 1-octadec-11-enoyl-sn-glycerol 3-phosphate + Acyl carrier protein  (cytosol)

32. 1-octadec-7-enoyl-sn-glycerol 3-phosphate O-acyltransferase (n-C18:1) (AGPAT181), EC 2.3.1.51
   1-octadec-11-enoyl-sn-glycerol 3-phosphate + Cis-octadec-11-enoyl-[acyl-carrier protein] (n-C18:1) -> Acyl carrier protein + 1,2-dioctadec-11-enoyl-sn-glycerol 3-phosphate  (cytosol)

33. CDP-diacylglycerol synthetase (n-C18:1) (DASYN181), EC 2.7.7.41
   CTP + H+ + 1,2-dioctadec-11-enoyl-sn-glycerol 3-phosphate -> CDP-1,2-dioctadec-11-enoylglycerol + Diphosphate  (cytosol)

34. Phosphatidylglycerol synthase (n-C18:1) (PGSA181), EC 2.7.8.5
   CDP-1,2-dioctadec-11-enoylglycerol + Glycerol 3-phosphate -> CMP + H+ + Phosphatidylglycerophosphate (dioctadec-11-enoyl, n-C18:1)  (cytosol)

35. Glycerol-3-phosphate dehydrogenase (NAD) (G3PD1), EC 1.1.1.94
   Glycerol 3-phosphate + NAD+ <-> Dihydroxyacetone phosphate + H+ + NADH  (cytosol)
   Genes: WP_022917637.1 or WP_084480744.1

36. 2-acyl-glycerophospho-ethanolamine acyltransferase (n-C16:0) (2AGPEAT160), EC 2.3.1.40
   2-Acyl-sn-glycero-3-phosphoethanolamine (n-C16:0) + ATP + Hexadecanoate (n-C16:0) -> AMP + Phosphatidylethanolamine (dihexadecanoyl, n-C16:0) + Diphosphate  (cytosol)
   Genes: WP_022916141.1

37. 2-acyl-glycerophospho-glycerol acyltransferase (n-C16:0) (2AGPGAT160)
   2-Acyl-sn-glycero-3-phosphoglycerol (n-C16:0) + ATP + Hexadecanoate (n-C16:0) -> AMP + Phosphatidylglycerol (dihexadecanoyl, n-C16:0) + Diphosphate  (cytosol)
   Genes: WP_022916141.1

38. Lysophospholipase L2 (2-acylglycerophosphoethanolamine, n-C18:0) (LPLIPAL2E180), EC 3.1.1.5
   2-Acyl-sn-glycero-3-phosphoethanolamine (n-C18:0) + H2O -> Sn-Glycero-3-phosphoethanolamine + H+ + Octadecanoate (n-C18:0)  (cytosol)
   Genes: WP_022918846.1

39. 2-acyl-glycerophospho-ethanolamine acyltransferase (n-C18:0) (2AGPEAT180), EC 2.3.1.40
   2-Acyl-sn-glycero-3-phosphoethanolamine (n-C18:0) + ATP + Octadecanoate (n-C18:0) -> AMP + Phosphatidylethanolamine (dioctadecanoyl, n-C18:0) + Diphosphate  (cytosol)
   Genes: WP_022916141.1

40. 2-acyl-glycerophospho-glycerol acyltransferase (n-C18:0) (2AGPGAT180)
   2-Acyl-sn-glycero-3-phosphoglycerol (n-C18:0) + ATP + Octadecanoate (n-C18:0) -> AMP + Phosphatidylglycerol (dioctadecanoyl, n-C18:0) + Diphosphate  (cytosol)
   Genes: WP_022916141.1

41. Lysophospholipase L2 (2-acylglycerophosphoglycerol, n-C12:0) (LPLIPAL2G120)
   2-Acyl-sn-glycero-3-phosphoglycerol (n-C12:0) + H2O -> Dodecanoate (n-C12:0) + Glycerophosphoglycerol + H+  (cytosol)
   Genes: WP_022918846.1

42. 2-acyl-glycerophospho-ethanolamine acyltransferase (n-C12:0) (2AGPEAT120)
   2-Acyl-sn-glycero-3-phosphoethanolamine (n-C12:0) + ATP + Dodecanoate (n-C12:0) -> AMP + Phosphatidylethanolamine (didodecanoyl, n-C12:0) + Diphosphate  (cytosol)
   Genes: WP_022916141.1

43. 2-acyl-glycerophospho-glycerol acyltransferase (n-C12:0) (2AGPGAT120)
   2-Acyl-sn-glycero-3-phosphoglycerol (n-C12:0) + ATP + Dodecanoate (n-C12:0) -> AMP + Phosphatidylglycerol (didodecanoyl, n-C12:0) + Diphosphate  (cytosol)
   Genes: WP_022916141.1

44. Glycerophosphodiester phosphodiesterase (Glycerophosphoglycerol) (GPDDA4), EC 3.1.4.46
   Glycerophosphoglycerol + H2O -> Glycerol + Glycerol 3-phosphate + H+  (cytosol)
   Genes: WP_022918855.1 or WP_022919506.1 or WP_084480727.1 or WP_084481211.1

45. Lysophospholipase L2 (2-acylglycerophosphoglycerol, n-C14:0) (LPLIPAL2G140)
   2-Acyl-sn-glycero-3-phosphoglycerol (n-C14:0) + H2O -> Glycerophosphoglycerol + H+ + Tetradecanoate (n-C14:0)  (cytosol)
   Genes: WP_022918846.1

46. 2-acyl-glycerophospho-ethanolamine acyltransferase (n-C14:0) (2AGPEAT140)
   2-Acyl-sn-glycero-3-phosphoethanolamine (n-C14:0) + ATP + Tetradecanoate (n-C14:0) -> AMP + Phosphatidylethanolamine (ditetradecanoyl, n-C14:0) + Diphosphate  (cytosol)
   Genes: WP_022916141.1

47. 2-acyl-glycerophospho-glycerol acyltransferase (n-C14:0) (2AGPGAT140)
   2-Acyl-sn-glycero-3-phosphoglycerol (n-C14:0) + ATP + Tetradecanoate (n-C14:0) -> AMP + Phosphatidylglycerol (ditetradecanoyl, n-C14:0) + Diphosphate  (cytosol)
   Genes: WP_022916141.1

48. Lysophospholipase L2 (2-acylglycerophosphoglycerol, n-C14:1) (LPLIPAL2G141)
   2-Acyl-sn-glycero-3-phosphoglycerol (n-C14:1) + H2O -> Glycerophosphoglycerol + H+ + Tetradecenoate (n-C14:1)  (cytosol)
   Genes: WP_022918846.1

49. 2-acyl-glycerophospho-ethanolamine acyltransferase (n-C14:1) (2AGPEAT141)
   2-Acyl-sn-glycero-3-phosphoethanolamine (n-C14:1) + ATP + Tetradecenoate (n-C14:1) -> AMP + Phosphatidylethanolamine (ditetradec-7-enoyl, n-C14:1) + Diphosphate  (cytosol)
   Genes: WP_022916141.1

50. 2-acyl-glycerophospho-glycerol acyltransferase (n-C14:1) (2AGPGAT141)
   2-Acyl-sn-glycero-3-phosphoglycerol (n-C14:1) + ATP + Tetradecenoate (n-C14:1) -> AMP + Phosphatidylglycerol (ditetradec-7-enoyl, n-C14:1) + Diphosphate  (cytosol)
   Genes: WP_022916141.1

51. Lysophospholipase L2 (2-acylglycerophosphoglycerol, n-C16:0) (LPLIPAL2G160)
   2-Acyl-sn-glycero-3-phosphoglycerol (n-C16:0) + H2O -> Glycerophosphoglycerol + H+ + Hexadecanoate (n-C16:0)  (cytosol)
   Genes: WP_022918846.1

52. Lysophospholipase L2 (2-acylglycerophosphoglycerol, n-C16:1) (LPLIPAL2G161)
   2-Acyl-sn-glycero-3-phosphoglycerol (n-C16:1) + H2O -> Glycerophosphoglycerol + H+ + Hexadecenoate (n-C16:1)  (cytosol)
   Genes: WP_022918846.1

53. 2-acyl-glycerophospho-ethanolamine acyltransferase (n-C16:1) (2AGPEAT161)
   2-Acyl-sn-glycero-3-phosphoethanolamine (n-C16:1) + ATP + Hexadecenoate (n-C16:1) -> AMP + Phosphatidylethanolamine (dihexadec-9enoyl, n-C16:1) + Diphosphate  (cytosol)
   Genes: WP_022916141.1

54. 2-acyl-glycerophospho-glycerol acyltransferase (n-C16:1) (2AGPGAT161)
   2-Acyl-sn-glycero-3-phosphoglycerol (n-C16:1) + ATP + Hexadecenoate (n-C16:1) -> AMP + Phosphatidylglycerol (dihexadec-9-enoyl, n-C16:1) + Diphosphate  (cytosol)
   Genes: WP_022916141.1

55. Lysophospholipase L2 (2-acylglycerophosphoglycerol, n-C18:0) (LPLIPAL2G180)
   2-Acyl-sn-glycero-3-phosphoglycerol (n-C18:0) + H2O -> Glycerophosphoglycerol + H+ + Octadecanoate (n-C18:0)  (cytosol)
   Genes: WP_022918846.1

56. Lysophospholipase L2 (2-acylglycerophosphoglycerol, n-C18:1) (LPLIPAL2G181)
   2-Acyl-sn-glycero-3-phosphoglycerol (n-C18:1) + H2O -> Glycerophosphoglycerol + H+ + Octadecenoate (n-C18:1)  (cytosol)
   Genes: WP_022918846.1

57. 2-acyl-glycerophospho-ethanolamine acyltransferase (n-C18:1) (2AGPEAT181)
   2-Acyl-sn-glycero-3-phosphoethanolamine (n-C18:1) + ATP + Octadecenoate (n-C18:1) -> AMP + Phosphatidylethanolamine (dioctadec-11-enoyl, n-C18:1) + Diphosphate  (cytosol)
   Genes: WP_022916141.1

58. 2-acyl-glycerophospho-glycerol acyltransferase (n-C18:1) (2AGPGAT181)
   2-Acyl-sn-glycero-3-phosphoglycerol (n-C18:1) + ATP + Octadecenoate (n-C18:1) -> AMP + Phosphatidylglycerol (dioctadec-11-enoyl, n-C18:1) + Diphosphate  (cytosol)
   Genes: WP_022916141.1

59. Phosphatidylglycerol phosphate phosphatase (periplasm, n-C14:0) (PGPP120pp), EC 3.1.3.27
   H2O + Phosphatidylglycerophosphate (didodecanoyl, n-C12:0) -> Phosphatidylglycerol (didodecanoyl, n-C12:0) + Phosphate  (periplasm)

60. Phospholipase A1 (phosphatidylglycerol, n-C12:0) (periplasm) (PLIPA1G120pp)
   H2O + Phosphatidylglycerol (didodecanoyl, n-C12:0) -> 2-Acyl-sn-glycero-3-phosphoglycerol (n-C12:0) + Dodecanoate (n-C12:0) + H+  (periplasm)

61. Phosphatidylglycerol phosphate phosphatase (periplasm, n-C14:0) (PGPP140pp)
   H2O + Phosphatidylglycerophosphate (ditetradecanoyl, n-C14:0) -> Phosphatidylglycerol (ditetradecanoyl, n-C14:0) + Phosphate  (periplasm)

62. Phospholipase A1 (phosphatidylglycerol, n-C14:0) (periplasm) (PLIPA1G140pp)
   H2O + Phosphatidylglycerol (ditetradecanoyl, n-C14:0) -> 2-Acyl-sn-glycero-3-phosphoglycerol (n-C14:0) + H+ + Tetradecanoate (n-C14:0)  (periplasm)

63. Phosphatidylglycerol phosphate phosphatase (periplasm, n-C14:1) (PGPP141pp)
   H2O + Phosphatidylglycerophosphate (ditetradec-7-enoyl, n-C14:1) -> Phosphatidylglycerol (ditetradec-7-enoyl, n-C14:1) + Phosphate  (periplasm)

64. Phospholipase A1 (phosphatidylglycerol, n-C14:1) (periplasm) (PLIPA1G141pp)
   H2O + Phosphatidylglycerol (ditetradec-7-enoyl, n-C14:1) -> 2-Acyl-sn-glycero-3-phosphoglycerol (n-C14:1) + H+ + Tetradecenoate (n-C14:1)  (periplasm)

65. Phosphatidylglycerol phosphate phosphatase (periplasm, n-C16:0) (PGPP160pp), EC 3.1.3.27
   H2O + Phosphatidylglycerophosphate (dihexadecanoyl, n-C16:0) -> Phosphatidylglycerol (dihexadecanoyl, n-C16:0) + Phosphate  (periplasm)

66. Phospholipase A1 (phosphatidylglycerol, n-C16:0) (periplasm) (PLIPA1G160pp)
   H2O + Phosphatidylglycerol (dihexadecanoyl, n-C16:0) -> 2-Acyl-sn-glycero-3-phosphoglycerol (n-C16:0) + H+ + Hexadecanoate (n-C16:0)  (periplasm)

67. Phosphatidylglycerol phosphate phosphatase (periplasm, n-C16:1) (PGPP161pp), EC 3.1.3.27
   H2O + Phosphatidylglycerophosphate (dihexadec-9-enoyl, n-C16:1) -> Phosphatidylglycerol (dihexadec-9-enoyl, n-C16:1) + Phosphate  (periplasm)

68. Phospholipase A1 (phosphatidylglycerol, n-C16:1) (periplasm) (PLIPA1G161pp)
   H2O + Phosphatidylglycerol (dihexadec-9-enoyl, n-C16:1) -> 2-Acyl-sn-glycero-3-phosphoglycerol (n-C16:1) + H+ + Hexadecenoate (n-C16:1)  (periplasm)

69. Phosphatidylglycerol phosphate phosphatase (periplasm, n-C18:0) (PGPP180pp), EC 3.1.3.27
   H2O + Phosphatidylglycerophosphate (dioctadecanoyl, n-C18:0) -> Phosphatidylglycerol (dioctadecanoyl, n-C18:0) + Phosphate  (periplasm)

70. Phospholipase A1 (phosphatidylglycerol, n-C18:0) (periplasm) (PLIPA1G180pp)
   H2O + Phosphatidylglycerol (dioctadecanoyl, n-C18:0) -> 2-Acyl-sn-glycero-3-phosphoglycerol (n-C18:0) + H+ + Octadecanoate (n-C18:0)  (periplasm)

71. Phosphatidylglycerol phosphate phosphatase (periplasm, n-C18:1) (PGPP181pp), EC 3.1.3.27
   H2O + Phosphatidylglycerophosphate (dioctadec-11-enoyl, n-C18:1) -> Phosphatidylglycerol (dioctadec-11-enoyl, n-C18:1) + Phosphate  (periplasm)

72. Phospholipase A1 (phosphatidylglycerol, n-C18:1) (periplasm) (PLIPA1G181pp)
   H2O + Phosphatidylglycerol (dioctadec-11-enoyl, n-C18:1) -> 2-Acyl-sn-glycero-3-phosphoglycerol (n-C18:1) + H+ + Octadecenoate (n-C18:1)  (periplasm)

73. Phospholipase A1 (phosphatidylethanolamine, n-C12:0) (periplasm) (PLIPA1E120pp)
   H2O + Phosphatidylethanolamine (didodecanoyl, n-C12:0) -> 2-Acyl-sn-glycero-3-phosphoethanolamine (n-C12:0) + Dodecanoate (n-C12:0) + H+  (periplasm)

74. Phospholipase A1 (phosphatidylethanolamine, n-C14:0) (periplasm) (PLIPA1E140pp)
   H2O + Phosphatidylethanolamine (ditetradecanoyl, n-C14:0) -> 2-Acyl-sn-glycero-3-phosphoethanolamine (n-C14:0) + H+ + Tetradecanoate (n-C14:0)  (periplasm)

75. Phospholipase A1 (phosphatidylethanolamine, n-C14:1) (periplasm) (PLIPA1E141pp)
   H2O + Phosphatidylethanolamine (ditetradec-7-enoyl, n-C14:1) -> 2-Acyl-sn-glycero-3-phosphoethanolamine (n-C14:1) + H+ + Tetradecenoate (n-C14:1)  (periplasm)

76. Phospholipase A1 (phosphatidylethanolamine, n-C16:0) (periplasm) (PLIPA1E160pp), EC 3.1.1.32
   H2O + Phosphatidylethanolamine (dihexadecanoyl, n-C16:0) -> 2-Acyl-sn-glycero-3-phosphoethanolamine (n-C16:0) + H+ + Hexadecanoate (n-C16:0)  (periplasm)

77. Phospholipase A1 (phosphatidylethanolamine, n-C16:1) (periplasm) (PLIPA1E161pp)
   H2O + Phosphatidylethanolamine (dihexadec-9enoyl, n-C16:1) -> 2-Acyl-sn-glycero-3-phosphoethanolamine (n-C16:1) + H+ + Hexadecenoate (n-C16:1)  (periplasm)

78. Phospholipase A1 (phosphatidylethanolamine, n-C18:0) (periplasm) (PLIPA1E180pp), EC 3.1.1.32
   H2O + Phosphatidylethanolamine (dioctadecanoyl, n-C18:0) -> 2-Acyl-sn-glycero-3-phosphoethanolamine (n-C18:0) + H+ + Octadecanoate (n-C18:0)  (periplasm)

79. Phospholipase A1 (phosphatidylethanolamine, n-C18:1) (periplasm) (PLIPA1E181pp)
   H2O + Phosphatidylethanolamine (dioctadec-11-enoyl, n-C18:1) -> 2-Acyl-sn-glycero-3-phosphoethanolamine (n-C18:1) + H+ + Octadecenoate (n-C18:1)  (periplasm)